Transport in Actinobacteria bacterium IMCC26256
Subsystem of KBase model GCF_001023575.1, a genome-scale metabolic model of Actinobacteria bacterium IMCC26256. It holds 33 reactions and 17 genes.
The model file names no subsystems; reactions are grouped by the subsystem or pathway that their identifiers have in BiGG, VMH, KEGG or MetaCyc, so a group may be only a fragment of its pathway.

1. Lead (Pb+2) ABC transporter (rxn10344_c0)
   H2O [cytosol] + ATP [cytosol] + Pb [cytosol] -> ADP [cytosol] + Phosphate [cytosol] + H+ [cytosol] + Pb [extracellular space]
   Genes: IMCC26256_RS00740

2. oligopeptide-transporting ATPase (rxn05542_c0), EC 3.6.3.23, 3.A.1.5.-
   H2O [cytosol] + ATP [cytosol] + L-alanylglycine [extracellular space] -> ADP [cytosol] + Phosphate [cytosol] + H+ [cytosol] + L-alanylglycine [cytosol]
   Genes: (IMCC26256_RS04345 and IMCC26256_RS06000) or (IMCC26256_RS04350 and IMCC26256_RS06005) or (IMCC26256_RS04365 and IMCC26256_RS06020)

3. Dipeptide transport via ABC system (ala-thr) (rxn05545_c0), EC 3.A.1.5.-
   H2O [cytosol] + ATP [cytosol] + ala-L-Thr-L [extracellular space] -> ADP [cytosol] + Phosphate [cytosol] + H+ [cytosol] + ala-L-Thr-L [cytosol]
   Genes: (IMCC26256_RS04345 and IMCC26256_RS06000) or (IMCC26256_RS04350 and IMCC26256_RS06005) or (IMCC26256_RS04365 and IMCC26256_RS06020)

4. Dipeptide transport via ABC system (ala-glu) (rxn05541_c0), EC 3.A.1.5.-
   H2O [cytosol] + ATP [cytosol] + ala-L-glu-L [extracellular space] -> ADP [cytosol] + Phosphate [cytosol] + H+ [cytosol] + ala-L-glu-L [cytosol]
   Genes: (IMCC26256_RS04345 and IMCC26256_RS06000) or (IMCC26256_RS04350 and IMCC26256_RS06005) or (IMCC26256_RS04365 and IMCC26256_RS06020)

5. oligopeptide-transporting ATPase (rxn05539_c0), EC 3.6.3.23, 3.A.1.5.-
   H2O [cytosol] + ATP [cytosol] + Cys-Gly [extracellular space] -> ADP [cytosol] + Phosphate [cytosol] + H+ [cytosol] + Cys-Gly [cytosol]
   Genes: (IMCC26256_RS04345 and IMCC26256_RS06000) or (IMCC26256_RS04350 and IMCC26256_RS06005) or (IMCC26256_RS04365 and IMCC26256_RS06020)

6. Ammonia transport via diffusion (rxn05466_c0)
   NH3 [extracellular space] <-> NH3 [cytosol]
   Genes: IMCC26256_RS02995 and IMCC26256_RS01435

7. oligopeptide-transporting ATPase (rxn05535_c0), EC 3.6.3.23, 3.A.1.5.-
   H2O [cytosol] + ATP [cytosol] + Gly-Met [extracellular space] -> ADP [cytosol] + Phosphate [cytosol] + H+ [cytosol] + Gly-Met [cytosol]
   Genes: (IMCC26256_RS04345 and IMCC26256_RS06000) or (IMCC26256_RS04350 and IMCC26256_RS06005) or (IMCC26256_RS04365 and IMCC26256_RS06020)

8. cytochrome oxidase bo3 (ubiquinol-8: 2.5 protons) (rxn10113_c0)
   0.5 O2 [cytosol] + 2.5 H+ [cytosol] + Ubiquinol-8 [cytosol] -> H2O [cytosol] + 2.5 H+ [extracellular space] + Ubiquinone-8 [cytosol]
   Genes: IMCC26256_RS09960 or IMCC26256_RS10900

9. oligopeptide-transporting ATPase (rxn05533_c0), EC 3.6.3.23, 3.A.1.5.-
   H2O [cytosol] + ATP [cytosol] + ala-L-asp-L [extracellular space] -> ADP [cytosol] + Phosphate [cytosol] + H+ [cytosol] + ala-L-asp-L [cytosol]
   Genes: (IMCC26256_RS04345 and IMCC26256_RS06000) or (IMCC26256_RS04350 and IMCC26256_RS06005) or (IMCC26256_RS04365 and IMCC26256_RS06020)

10. Gly-Phe ABC transporters (rxn12850_c0), EC 3.A.1.5.-
   H2O [cytosol] + ATP [cytosol] + Gly-Phe [extracellular space] -> ADP [cytosol] + Phosphate [cytosol] + H+ [cytosol] + Gly-Phe [cytosol]
   Genes: (IMCC26256_RS04345 and IMCC26256_RS06000) or (IMCC26256_RS04350 and IMCC26256_RS06005) or (IMCC26256_RS04365 and IMCC26256_RS06020)

11. Gly-Cys ABC transporters (rxn12848_c0), EC 3.A.1.5.-
   H2O [cytosol] + ATP [cytosol] + Gly-Cys [extracellular space] -> ADP [cytosol] + Phosphate [cytosol] + H+ [cytosol] + Gly-Cys [cytosol]
   Genes: (IMCC26256_RS04345 and IMCC26256_RS06000) or (IMCC26256_RS04350 and IMCC26256_RS06005) or (IMCC26256_RS04365 and IMCC26256_RS06020)

12. oligopeptide-transporting ATPase (rxn05547_c0), EC 3.6.3.23, 3.A.1.5.-
   H2O [cytosol] + ATP [cytosol] + Gly-Gln [extracellular space] -> ADP [cytosol] + Phosphate [cytosol] + H+ [cytosol] + Gly-Gln [cytosol]
   Genes: (IMCC26256_RS04345 and IMCC26256_RS06000) or (IMCC26256_RS04350 and IMCC26256_RS06005) or (IMCC26256_RS04365 and IMCC26256_RS06020)

13. Gly-Try ABC transporters (rxn12851_c0), EC 3.A.1.5.-
   H2O [cytosol] + ATP [cytosol] + Gly-Tyr [extracellular space] -> ADP [cytosol] + Phosphate [cytosol] + H+ [cytosol] + Gly-Tyr [cytosol]
   Genes: (IMCC26256_RS04345 and IMCC26256_RS06000) or (IMCC26256_RS04350 and IMCC26256_RS06005) or (IMCC26256_RS04365 and IMCC26256_RS06020)

14. Proton sodium antiport (rxn05209_c0)
   H+ [cytosol] + Na+ [extracellular space] <-> H+ [extracellular space] + Na+ [cytosol]
   Genes: IMCC26256_RS02745

15. cobalt transport in/out via permease (no H+) (rxn10474_c0)
   Co2+ [cytosol] <-> Co2+ [extracellular space]
   Genes: IMCC26256_RS08680

16. oligopeptide-transporting ATPase (rxn05544_c0), EC 3.6.3.23, 3.A.1.5.-
   H2O [cytosol] + ATP [cytosol] + Ala-Leu [extracellular space] -> ADP [cytosol] + Phosphate [cytosol] + H+ [cytosol] + Ala-Leu [cytosol]
   Genes: (IMCC26256_RS04345 and IMCC26256_RS06000) or (IMCC26256_RS04350 and IMCC26256_RS06005) or (IMCC26256_RS04365 and IMCC26256_RS06020)

17. oligopeptide-transporting ATPase (rxn05537_c0), EC 3.6.3.23
   H2O [cytosol] + ATP [cytosol] + gly-asp-L [extracellular space] -> ADP [cytosol] + Phosphate [cytosol] + H+ [cytosol] + gly-asp-L [cytosol]
   Genes: (IMCC26256_RS04345 and IMCC26256_RS06000) or (IMCC26256_RS04350 and IMCC26256_RS06005) or (IMCC26256_RS04365 and IMCC26256_RS06020)

18. Dipeptide transport via ABC system (gly-pro-L) (rxn05538_c0), EC 3.A.1.5.-
   H2O [cytosol] + ATP [cytosol] + gly-pro-L [extracellular space] -> ADP [cytosol] + Phosphate [cytosol] + H+ [cytosol] + gly-pro-L [cytosol]
   Genes: (IMCC26256_RS04345 and IMCC26256_RS06000) or (IMCC26256_RS04350 and IMCC26256_RS06005) or (IMCC26256_RS04365 and IMCC26256_RS06020)

19. sulfate transport in via proton symport (rxn05651_c0), EC 2.A.53.-.-
   Sulfate [extracellular space] + H+ [extracellular space] <-> Sulfate [cytosol] + H+ [cytosol]
   Genes: IMCC26256_RS11440

20. cytochrome-c oxidase (H+/e- = 2) (rxn10043_c0), EC 1.9.3.1
   0.5 O2 [cytosol] + 6 H+ [cytosol] + 2 Cytochrome c2+ [cytosol] <-> H2O [cytosol] + 4 H+ [extracellular space] + 2 Cytochrome c3+ [cytosol]
   Genes: IMCC26256_RS07265 and IMCC26256_RS07260 and IMCC26256_RS07255

21. Gly-Leu ABC transporters (rxn12849_c0), EC 3.A.1.5.-
   H2O [cytosol] + ATP [cytosol] + Gly-Leu [extracellular space] -> ADP [cytosol] + Phosphate [cytosol] + H+ [cytosol] + Gly-Leu [cytosol]
   Genes: (IMCC26256_RS04345 and IMCC26256_RS06000) or (IMCC26256_RS04350 and IMCC26256_RS06005) or (IMCC26256_RS04365 and IMCC26256_RS06020)

22. O2 transport via diffusion (rxn05468_c0)
   O2 [extracellular space] <-> O2 [cytosol]

23. Dipeptide transport via ABC system (gly-glu) (rxn05534_c0)
   H2O [cytosol] + ATP [cytosol] + gly-glu-L [extracellular space] -> ADP [cytosol] + Phosphate [cytosol] + H+ [cytosol] + gly-glu-L [cytosol]
   Genes: (IMCC26256_RS04345 and IMCC26256_RS06000) or (IMCC26256_RS04350 and IMCC26256_RS06005) or (IMCC26256_RS04365 and IMCC26256_RS06020)

24. oligopeptide-transporting ATPase (rxn05540_c0), EC 3.6.3.23, 3.A.1.5.-
   H2O [cytosol] + ATP [cytosol] + Ala-Gln [extracellular space] -> ADP [cytosol] + Phosphate [cytosol] + H+ [cytosol] + Ala-Gln [cytosol]
   Genes: (IMCC26256_RS04345 and IMCC26256_RS06000) or (IMCC26256_RS04350 and IMCC26256_RS06005) or (IMCC26256_RS04365 and IMCC26256_RS06020)

25. Dipeptide transport via ABC system (met-ala) (rxn05536_c0), EC 3.A.1.5.-
   H2O [cytosol] + ATP [cytosol] + met-L-ala-L [extracellular space] -> ADP [cytosol] + Phosphate [cytosol] + H+ [cytosol] + met-L-ala-L [cytosol]
   Genes: (IMCC26256_RS04345 and IMCC26256_RS06000) or (IMCC26256_RS04350 and IMCC26256_RS06005) or (IMCC26256_RS04365 and IMCC26256_RS06020)

26. Dipeptide transport via ABC system (gly-asn) (rxn05546_c0), EC 3.A.1.5.-
   H2O [cytosol] + ATP [cytosol] + gly-asn-L [extracellular space] -> ADP [cytosol] + Phosphate [cytosol] + H+ [cytosol] + gly-asn-L [cytosol]
   Genes: (IMCC26256_RS04345 and IMCC26256_RS06000) or (IMCC26256_RS04350 and IMCC26256_RS06005) or (IMCC26256_RS04365 and IMCC26256_RS06020)

27. oligopeptide-transporting ATPase (rxn05543_c0), EC 3.6.3.23, 3.A.1.5.-
   H2O [cytosol] + ATP [cytosol] + Ala-His [extracellular space] -> ADP [cytosol] + Phosphate [cytosol] + H+ [cytosol] + Ala-His [cytosol]
   Genes: (IMCC26256_RS04345 and IMCC26256_RS06000) or (IMCC26256_RS04350 and IMCC26256_RS06005) or (IMCC26256_RS04365 and IMCC26256_RS06020)

28. CO2 transporter via diffusion (rxn05467_c0)
   CO2 [extracellular space] <-> CO2 [cytosol]

29. chlorideion transport out via diffusion (rxn10473_c0)
   Cl- [extracellular space] -> Cl- [cytosol]

30. Copper transport via ABC system (rxn10481_c0)
   H2O [cytosol] + ATP [cytosol] + Cu2+ [extracellular space] -> ADP [cytosol] + Phosphate [cytosol] + Cu2+ [cytosol] + H+ [cytosol]
   Genes: IMCC26256_RS00740

31. Copper-transporting ATPase (rxn05528_c0), EC 3.6.3.-, 3.6.3.4, 3.A.3.-.-
   H2O [cytosol] + ATP [cytosol] + Cu2+ [cytosol] -> ADP [cytosol] + Phosphate [cytosol] + Cu2+ [extracellular space] + H+ [cytosol]
   Genes: IMCC26256_RS00740

32. Mg2+-importing ATPase (rxn10571_c0), EC 3.6.3.2, 7.2.2.m
   H2O [cytosol] + ATP [cytosol] + Mg [extracellular space] -> ADP [cytosol] + Phosphate [cytosol] + H+ [cytosol] + Mg [cytosol]

33. magnesium transport in/out via permease (no H+) (rxn05616_c0), EC 1.A.35.-.-
   Mg [cytosol] <-> Mg [extracellular space]
   Genes: IMCC26256_RS08680